Organism: Limnoglobus roseus. Proteins placed by automatic annotation (unreviewed entries).

Sub-pathway: agmatine from L-arginine
Step 1 of 1: arginine decarboxylase (EC 4.1.1.19). Genes: speA (PX52LOC_07106, A0A5C1AM38)
  L-arginine + H(+) = agmatine + CO2 [RHEA:17641]

Pathway: agmatine biosynthesis (amine and polyamine biosynthesis) in Limnoglobus roseus.
